Organism: Quercus lobata
Source: MapMan bin assignment (PLAZA 5.0)

Genes assigned to this bin (1):
- LOC115982542 (ATP binding microtubule motor family protein)

MapMan bin: Cytoskeleton organisation > microtubular network > Kinesin microtubule-based motor protein activities > motor protein (Kinesin-1)
Identifier: 20.1.3.1
Parent bin: Cytoskeleton organisation > microtubular network > Kinesin microtubule-based motor protein activities
